A KEGG organism pathway
Organism: Poriferisphaera corsica (Prokaryotes > Bacteria > Planctomycetota > Poriferisphaera)
The steps and any description are KEGG's general ones. This genome's genes are matched to them by orthology.

[Reactions]
  UDP-N-acetyl-alpha-D-glucosamine => UDP-N-acetyl-3-(1-carboxyvinyl)-D-glucosamine. Phosphoenolpyruvate + UDP-N-acetyl-alpha-D-glucosamine <=> UDP-N-acetyl-3-(1-carboxyvinyl)-D-glucosamine + Orthophosphate (R00660, EC 2.5.1.7). Catalysed by UDP-N-acetylglucosamine 1-carboxyvinyltransferase: murA (KS4_01560).
  UDP-N-acetyl-3-(1-carboxyvinyl)-D-glucosamine => UDP-N-acetylmuramate. UDP-N-acetylmuramate + NAD+ <=> UDP-N-acetyl-3-(1-carboxyvinyl)-D-glucosamine + NADH + H+ (R03191, EC 1.3.1.98). Catalysed by UDP-N-acetylmuramate dehydrogenase: murB (KS4_05690).
  UDP-N-acetylmuramate => UDP-N-acetylmuramoyl-L-alanine. ATP + UDP-N-acetylmuramate + L-Alanine <=> ADP + Orthophosphate + UDP-N-acetylmuramoyl-L-alanine (R03193, EC 6.3.2.8). Catalysed by UDP-N-acetylmuramate--alanine ligase: murC (KS4_34040).
  UDP-N-acetylmuramoyl-L-alanine => UDP-N-acetylmuramoyl-L-alanyl-D-glutamate. ATP + UDP-N-acetylmuramoyl-L-alanine + D-Glutamate <=> ADP + Orthophosphate + UDP-N-acetylmuramoyl-L-alanyl-D-glutamate (R02783, EC 6.3.2.9). Catalysed by UDP-N-acetylmuramoylalanine--D-glutamate ligase: murD (KS4_29990).
  UDP-N-acetylmuramoyl-L-alanyl-gamma-D-glutamyl-L-lysine + D-Alanyl-D-alanine => UDPMurNAc(oyl-L-Ala-D-gamma-Glu-L-Lys-D-Ala-D-Ala). ATP + UDP-N-acetylmuramoyl-L-alanyl-gamma-D-glutamyl-L-lysine + D-Alanyl-D-alanine <=> ADP + Orthophosphate + UDPMurNAc(oyl-L-Ala-D-gamma-Glu-L-Lys-D-Ala-D-Ala) (R04573, EC 6.3.2.10). Catalysed by UDP-N-acetylmuramoyl-tripeptide--D-alanyl-D-alanine ligase: murF (KS4_35850).
  UDPMurNAc(oyl-L-Ala-D-gamma-Glu-L-Lys-D-Ala-D-Ala) + di-trans,poly-cis-Undecaprenyl phosphate => MurAc(oyl-L-Ala-D-gamma-Glu-L-Lys-D-Ala-D-Ala)-diphospho-undecaprenol. UDPMurNAc(oyl-L-Ala-D-gamma-Glu-L-Lys-D-Ala-D-Ala) + di-trans,poly-cis-Undecaprenyl phosphate <=> UMP + MurAc(oyl-L-Ala-D-gamma-Glu-L-Lys-D-Ala-D-Ala)-diphospho-undecaprenol (R05629, EC 2.7.8.13). Catalysed by phospho-N-acetylmuramoyl-pentapeptide-transferase: mraY (KS4_35070).
  MurAc(oyl-L-Ala-D-gamma-Glu-L-Lys-D-Ala-D-Ala)-diphospho-undecaprenol => Undecaprenyl-diphospho-N-acetylmuramoyl-(N-acetylglucosamine)-L-alanyl-gamma-D-glutamyl-L-lysyl-D-alanyl-D-alanine. MurAc(oyl-L-Ala-D-gamma-Glu-L-Lys-D-Ala-D-Ala)-diphospho-undecaprenol + UDP-N-acetyl-alpha-D-glucosamine <=> Undecaprenyl-diphospho-N-acetylmuramoyl-(N-acetylglucosamine)-L-alanyl-gamma-D-glutamyl-L-lysyl-D-alanyl-D-alanine + UDP (R05662, EC 2.4.1.227). Catalysed by UDP-N-acetylglucosamine--N-acetylmuramyl-(pentapeptide) pyrophosphoryl-undecaprenol N-acetylglucosamine transferase: murG (KS4_07000).
  UDP-N-acetylmuramoyl-L-alanyl-D-glutamate => UDP-N-acetylmuramoyl-L-alanyl-gamma-D-glutamyl-meso-2,6-diaminopimelate. ATP + UDP-N-acetylmuramoyl-L-alanyl-D-glutamate + meso-2,6-Diaminoheptanedioate <=> ADP + Orthophosphate + UDP-N-acetylmuramoyl-L-alanyl-gamma-D-glutamyl-meso-2,6-diaminopimelate (R02788, EC 6.3.2.13). Catalysed by UDP-N-acetylmuramoyl-L-alanyl-D-glutamate--2,6-diaminopimelate ligase: murE (KS4_35890).
  UDP-N-acetylmuramoyl-L-alanyl-gamma-D-glutamyl-meso-2,6-diaminopimelate + D-Alanyl-D-alanine => UDP-N-acetylmuramoyl-L-alanyl-D-glutamyl-6-carboxy-L-lysyl-D-alanyl-D-alanine. ATP + UDP-N-acetylmuramoyl-L-alanyl-gamma-D-glutamyl-meso-2,6-diaminopimelate + D-Alanyl-D-alanine <=> ADP + Orthophosphate + UDP-N-acetylmuramoyl-L-alanyl-D-glutamyl-6-carboxy-L-lysyl-D-alanyl-D-alanine (R04617, EC 6.3.2.10). Catalysed by UDP-N-acetylmuramoyl-tripeptide--D-alanyl-D-alanine ligase: murF.
  UDP-N-acetylmuramoyl-L-alanyl-D-glutamyl-6-carboxy-L-lysyl-D-alanyl-D-alanine + di-trans,poly-cis-Undecaprenyl phosphate => Undecaprenyl-diphospho-N-acetylmuramoyl-L-alanyl-D-glutamyl-meso-2,6-diaminopimeloyl-D-alanyl-D-alanine. UDP-N-acetylmuramoyl-L-alanyl-D-glutamyl-6-carboxy-L-lysyl-D-alanyl-D-alanine + di-trans,poly-cis-Undecaprenyl phosphate <=> UMP + Undecaprenyl-diphospho-N-acetylmuramoyl-L-alanyl-D-glutamyl-meso-2,6-diaminopimeloyl-D-alanyl-D-alanine (R05630, EC 2.7.8.13). Catalysed by phospho-N-acetylmuramoyl-pentapeptide-transferase: mraY.
  Undecaprenyl-diphospho-N-acetylmuramoyl-L-alanyl-D-glutamyl-meso-2,6-diaminopimeloyl-D-alanyl-D-alanine => Undecaprenyl-diphospho-N-acetylmuramoyl-(N-acetylglucosamine)-L-alanyl-D-glutamyl-meso-2,6-diaminopimeloyl-D-alanyl-D-alanine. Undecaprenyl-diphospho-N-acetylmuramoyl-L-alanyl-D-glutamyl-meso-2,6-diaminopimeloyl-D-alanyl-D-alanine + UDP-N-acetyl-alpha-D-glucosamine <=> Undecaprenyl-diphospho-N-acetylmuramoyl-(N-acetylglucosamine)-L-alanyl-D-glutamyl-meso-2,6-diaminopimeloyl-D-alanyl-D-alanine + UDP (R05032, EC 2.4.1.227). Catalysed by UDP-N-acetylglucosamine--N-acetylmuramyl-(pentapeptide) pyrophosphoryl-undecaprenol N-acetylglucosamine transferase: murG.
  UDP-N-acetyl-3-(1-carboxyvinyl)-D-glucosamine => UDP-N-acetylmuramate. UDP-N-acetylmuramate + NADP+ <=> UDP-N-acetyl-3-(1-carboxyvinyl)-D-glucosamine + NADPH + H+ (R03192, EC 1.3.1.98). Catalysed by UDP-N-acetylmuramate dehydrogenase: murB.
  D-Alanine <=> D-Alanyl-D-alanine. ATP + 2 D-Alanine <=> ADP + Orthophosphate + D-Alanyl-D-alanine (R01150, EC 6.3.2.4). Catalysed by D-alanine-D-alanine ligase: ddl (KS4_01000), KS4_29140.
  trans,trans-Farnesyl diphosphate => di-trans,poly-cis-Undecaprenyl diphosphate. trans,trans-Farnesyl diphosphate + 8 Isopentenyl diphosphate <=> di-trans,poly-cis-Undecaprenyl diphosphate + 8 Diphosphate (R06447, EC 2.5.1.31). Catalysed by undecaprenyl diphosphate synthase: KS4_28570.
  di-trans,poly-cis-Undecaprenyl diphosphate => di-trans,poly-cis-Undecaprenyl phosphate. di-trans,poly-cis-Undecaprenyl diphosphate + H2O <=> di-trans,poly-cis-Undecaprenyl phosphate + Orthophosphate (R05627, EC 3.6.1.27). Catalysed by undecaprenyl-diphosphatase: uppP (KS4_23040).

[Other genes on the map]
  ftsW (KS4_06990): Peptidoglycan glycosyltransferase FtsW [K03588; EC 2.4.99.28]
  mrdB (KS4_20160): Peptidoglycan glycosyltransferase MrdB [K05837; EC 2.4.99.28]
  spoVD (KS4_20170): Stage V sporulation protein D [K05515; EC 3.4.16.4]
  ftsI (KS4_11680): Peptidoglycan D,D-transpeptidase FtsI [K03587; EC 3.4.16.4]
  dac (KS4_00190): D-alanyl-D-alanine carboxypeptidase precursor [K07259; EC 3.4.16.4, 3.4.21.-]
  dacC (KS4_33290): D-alanyl-D-alanine carboxypeptidase DacC precursor [K07259; EC 3.4.16.4, 3.4.21.-]

The pathway described above: Peptidoglycan biosynthesis - Poriferisphaera corsica
KEGG pathway pcor00550
Class: Metabolism > Glycan biosynthesis and metabolism
